# Carboxydocella thermautotrophica 019

Carbohydrate-active enzymes of this genome, by CAZy family (locus or protein name [GenBank protein]).
Taxonomy ID: 178899
Lineage: cellular organisms; Bacteria; Bacillati; Bacillota; Clostridia; Eubacteriales; Eubacteriales incertae sedis; Clostridiales Family XVI. Incertae Sedis; Carboxydocella
Glycoside Hydrolases (GH) in 12 proteins; GlycosylTransferases (GT) in 32 proteins; Polysaccharide Lyases (PL) in 1 proteins; Carbohydrate Esterases (CE) in 4 proteins; Carbohydrate-Binding Modules (CBM) in 7 proteins

GH13 (1): CFE_0365 [AVX19564.1]
GH15 (1): CFE_0532 [AVX19731.1]
GH18 (1): CFE_0126 [AVX19336.1]
GH23 (2): CFE_0012 [AVX19229.1]; CFE_0690 [AVX19889.1]
GH57 (1): CFE_2111 [AVX21276.1]
GH57+GT4 (1): CFE_1404 [AVX20593.1]
GH65 (1): CFE_0368 [AVX19567.1]
GH133 (1): CFE_0533 [AVX19732.1]
GH176 (1): CFE_1109 [AVX20304.1]
GT2 (2): CFE_0860 [AVX20058.1]; CFE_1549 [AVX20727.1]
GT4 (11): CFE_0743 [AVX19942.1]; CFE_0391 [AVX19590.1]; CFE_1261 [AVX20450.1]; CFE_0386 [AVX19585.1]; CFE_0401 [AVX19600.1]; CFE_0388 [AVX19587.1]; CFE_1250 [AVX20440.1]; CFE_1108 [AVX20303.1]; CFE_0389 [AVX19588.1]; CFE_1888 [AVX21058.1]; CFE_2113 [AVX21278.1]
GT5 (1): CFE_0228 [AVX19437.1]
GT20 (2): CFE_1110 (fragment) [AVX20305.1]; CFE_1111 (fragment) [AVX20306.1]
GT26 (2): CFE_0745 [AVX19944.1]; CFE_0408 [AVX19607.1]
GT28 (2): CFE_1865 [AVX21035.1]; CFE_2352 [AVX21495.1]
GT32 (1): CFE_0742 [AVX19941.1]
GT35 (2): CFE_1171 [AVX20366.1]; CFE_2064 [AVX21230.1]
GT51 (2): CFE_1646 [AVX20821.1]; CFE_2381 [AVX21524.1]
GT84+GH189+GH94 (1): CFE_0443 [AVX19642.1]
GT119 (3): CFE_1866 [AVX21036.1]; CFE_1963 [AVX21129.1]; CFE_1820 [AVX20991.1]
GT121 (1): CFE_0400 [AVX19599.1]
GTnc (1): CFE_0402 [AVX19601.1]
PL12 (1): CFE_0744 [AVX19943.1]
CE4 (3): CFE_2619 [AVX21762.1]; CFE_1491 [AVX20680.1]; CFE_1533 [AVX20711.1]
CE14 (1): CFE_1889 [AVX21059.1]
CBM50 (3): CFE_0264 [AVX19463.1]; CFE_1461 [AVX20650.1]; CFE_1650 [AVX20825.1]
CBMnc (4): CFE_2115 [AVX21280.1]; CFE_2116 [AVX21281.1]; CFE_2114 [AVX21279.1]; CFE_2437 [AVX21580.1]